Thiamine diphosphate biosynthesis in Actinokineospora alba

Class: Cofactor biosynthesis. Proteins placed by automatic annotation (unreviewed entries).

Sub-pathway: 4-amino-2-methyl-5-diphosphomethylpyrimidine from 5-amino-1-(5-phospho-D-ribosyl)imidazole
Step 2 of 3: hydroxymethylpyrimidine kinase (EC 2.7.1.49); phosphooxymethylpyrimidine kinase (EC 2.7.4.7). Genes: SAMN05192558_10913 (A0A1H0SNU5)
  4-amino-5-hydroxymethyl-2-methylpyrimidine + ATP = 4-amino-2-methyl-5-(phosphooxymethyl)pyrimidine + ADP + H(+) [RHEA:23096]
  4-amino-2-methyl-5-(phosphooxymethyl)pyrimidine + ATP = 4-amino-2-methyl-5-(diphosphooxymethyl)pyrimidine + ADP [RHEA:19893]

Sub-pathway: thiamine phosphate from 4-amino-2-methyl-5-diphosphomethylpyrimidine and 4-methyl-5-(2-phosphoethyl)-thiazole
Step 1 of 1: thiamine phosphate synthase (EC 2.5.1.3). Genes: thiE (SAMN05192558_10920, A0A1H0SP47)
  2-(2-carboxy-4-methylthiazol-5-yl)ethyl phosphate + 4-amino-2-methyl-5-(diphosphooxymethyl)pyrimidine + 2 H(+) = thiamine phosphate + CO2 + diphosphate [RHEA:47848]
  2-[(2R,5Z)-2-carboxy-4-methylthiazol-5(2H)-ylidene]ethyl phosphate + 4-amino-2-methyl-5-(diphosphooxymethyl)pyrimidine + 2 H(+) = thiamine phosphate + CO2 + diphosphate [RHEA:47844]
  4-methyl-5-(2-phosphooxyethyl)-thiazole + 4-amino-2-methyl-5-(diphosphooxymethyl)pyrimidine + H(+) = thiamine phosphate + diphosphate [RHEA:22328]

Sub-pathway: thiamine diphosphate from thiamine phosphate
Step 1 of 1: thiamine-phosphate kinase (EC 2.7.4.16). Genes: thiL (SAMN05192558_102355, A0A1H0I160)
  thiamine phosphate + ATP = thiamine diphosphate + ADP [RHEA:15913]

Not placed at a step:
Member: glycine oxidase (EC 1.4.3.19). Genes: SAMN05192558_10918 (A0A1H0SNV1)
  glycine + O2 + H2O = glyoxylate + H2O2 + NH4(+) [RHEA:11532]
Member: phosphomethylpyrimidine synthase (EC 4.1.99.17). Genes: thiC (SAMN05192558_10912, A0A1H0SNK5)
  5-amino-1-(5-phospho-beta-D-ribosyl)imidazole + S-adenosyl-L-methionine = 4-amino-2-methyl-5-(phosphooxymethyl)pyrimidine + CO + 5'-deoxyadenosine + formate + L-methionine + 3 H(+) [RHEA:24840]
Member: thiazole synthase (EC 2.8.1.10). Genes: thiG (SAMN05192558_10916, A0A1H0SP05)
  [ThiS sulfur-carrier protein]-C-terminal-Gly-aminoethanethioate + 2-iminoacetate + 1-deoxy-D-xylulose 5-phosphate = [ThiS sulfur-carrier protein]-C-terminal Gly-Gly + 2-[(2R,5Z)-2-carboxy-4-methylthiazol-5(2H)-ylidene]ethyl phosphate + 2 H2O + H(+) [RHEA:26297]
